Organism: Marchantia polymorpha
Source: MapMan bin assignment (MapMan store resource 538)

Component RPA1 (2):
mapoly0109s0044, mapoly0125s0021

Component RPA2 (1):
mapoly0166s0018

Component RPA3 (1):
mapoly0013s0016

MapMan bin: Cell division > meiotic recombination > DNA strand exchange > RPA presynaptic filament assembly factor complex
Identifier: 13.3.4.4
Parent bin: Cell division > meiotic recombination > DNA strand exchange
Child terms with annotated genes: Cell division > meiotic recombination > DNA strand exchange > RPA presynaptic filament assembly factor complex > component RPA1 (2); Cell division > meiotic recombination > DNA strand exchange > RPA presynaptic filament assembly factor complex > component RPA2 (1); Cell division > meiotic recombination > DNA strand exchange > RPA presynaptic filament assembly factor complex > component RPA3 (1)
